Pathway: Methane metabolism - Paraburkholderia bryophila
KEGG pathway pbry00680
Organism: Paraburkholderia bryophila (Prokaryotes > Bacteria > Betaproteobacteria > Paraburkholderia)
Projected from a reference pathway through KEGG orthologs, so not all of it need apply to this organism.
Class: Metabolism > Energy metabolism

Methane is metabolized principally by methanotrophs and methanogens in the global carbon cycle. Methanotrophs consume methane as the only source of carbon, while methanogens produce methane as a metabolic byproduct. Methylotrophs, which are microorganisms that can obtain energy for growth by oxidizing one-carbon compounds, such as methanol and methane, are situated between methanotrophs and methanogens. Methanogens can obtain energy for growth by converting a limited number of substrates to methane under anaerobic conditions. Three types of methanogenic pathways are known: CO2 to methane, methanol to methane, and acetate to methane. Methanogens use 2-mercaptoethanesulfonate (CoM; coenzyme M) as the terminal methyl carrier in methanogenesis and have four enzymes for CoM biosynthesis. Coenzyme B-Coenzyme M heterodisulfide reductase (Hdr), requiring for the final reaction steps of methanogenic pathway, is divided into two types: cytoplasmic HdrABC in most methanogens and membrane-bound HdrED in Methanosarcina species. In methanotrophs and methyltrophs methane is oxidized to form formaldehyde, which is at the diverging point for further oxidation to CO2 for energy source and assimilation for biosynthesis. There are three pathways that convert formaldehyde to C2 or C3 compounds: serine pathway, ribulose monophosphate pathway, and xylulose monophosphate pathway. The first two pathways are found in prokaryotes and the third is found in yeast. As a special case of methylotrophs, various amines can be used as carbon sources in trimethylamine metabolism.

## Serine biosynthesis, glycerate-3P => serine (module M00020, complete in this genome)
(1) 3-Phospho-D-glycerate => 3-Phosphonooxypyruvate. 3-Phospho-D-glycerate + NAD+ <=> 3-Phosphonooxypyruvate + NADH + H+ (R01513, EC 1.1.1.95). Catalysed by D-3-phosphoglycerate dehydrogenase / 2-oxoglutarate reductase: NDK50_00295.
(2) 3-Phosphonooxypyruvate => O-Phospho-L-serine. O-Phospho-L-serine + 2-Oxoglutarate <=> 3-Phosphonooxypyruvate + L-Glutamate (R04173, EC 2.6.1.52). Catalysed by phosphoserine aminotransferase: serC (NDK50_16100).
(3) O-Phospho-L-serine => L-Serine. O-Phospho-L-serine + H2O <=> L-Serine + Orthophosphate (R00582, EC 3.1.3.3). Catalysed by phosphoserine phosphatase: serB (NDK50_08815).

## Formaldehyde assimilation, serine pathway (module M00346, partly present)
(1) Glycine => L-Serine. 5,10-Methylenetetrahydrofolate + Glycine + H2O <=> Tetrahydrofolate + L-Serine (R00945, EC 2.1.2.1). Catalysed by glycine hydroxymethyltransferase: NDK50_02900, NDK50_29215.
(2) L-Serine => Hydroxypyruvate. L-Serine + Glyoxylate <=> Hydroxypyruvate + Glycine (R00588, EC 2.6.1.45). Catalysed by alanine-glyoxylate transaminase / serine-glyoxylate transaminase / serine-pyruvate transaminase: NDK50_36105.
(3) Hydroxypyruvate => D-Glycerate. D-Glycerate + NAD+ <=> Hydroxypyruvate + NADH + H+ (R01388, EC 1.1.1.29). Catalysed by glycerate dehydrogenase: NDK50_33855.
(4) D-Glycerate => 2-Phospho-D-glycerate. Reaction R08572. No gene is listed for this step.
(5) 2-Phospho-D-glycerate <=> Phosphoenolpyruvate. 2-Phospho-D-glycerate <=> Phosphoenolpyruvate + H2O (R00658, EC 4.2.1.11). Catalysed by enolase 1/2/3: eno (NDK50_13235).
(6) Phosphoenolpyruvate => Oxaloacetate. Orthophosphate + Oxaloacetate <=> H2O + Phosphoenolpyruvate + CO2 (R00345, EC 4.1.1.31). Catalysed by phosphoenolpyruvate carboxylase: ppc (NDK50_04390).
(7) Oxaloacetate => (S)-Malate. (S)-Malate + NAD+ <=> Oxaloacetate + NADH + H+ (R00342, EC 1.1.1.37). Catalysed by malate dehydrogenase: NDK50_35545.
(8) (S)-Malate => L-Malyl-CoA. Reaction R01256. No gene is listed for this step.
(9) L-Malyl-CoA => Glyoxylate. Reaction R00473. No gene is listed for this step.
(10) Glyoxylate => Glycine. Reaction R00588 (NDK50_36105), as in step 2 of module M00346.

## Formaldehyde assimilation, xylulose monophosphate pathway (module M00344, partly present)
(1) Formaldehyde => Glycerone. Reaction R01440. No gene is listed for this step.
(2) Glycerone => Glycerone phosphate. Reaction R01011. No gene is listed for this step.
(3) Glycerone phosphate <=> D-Fructose 1,6-bisphosphate. D-Fructose 1,6-bisphosphate <=> Glycerone phosphate + D-Glyceraldehyde 3-phosphate (R01068, EC 4.1.2.13). Catalysed by fructose-bisphosphate aldolase, class I: NDK50_28665; fructose-bisphosphate aldolase, class II: fba (NDK50_17460).
(4) D-Fructose 1,6-bisphosphate => D-Fructose 6-phosphate. D-Fructose 1,6-bisphosphate + H2O <=> D-Fructose 6-phosphate + Orthophosphate (R00762, EC 3.1.3.11). Catalysed by fructose-1,6-bisphosphatase I: NDK50_16410.

## Further reactions
Acetate <=> Acetyl phosphate. ATP + Acetate <=> ADP + Acetyl phosphate (R00315, EC 2.7.2.1). Catalysed by acetate kinase: NDK50_28710.
Acetyl phosphate <=> Acetyl-CoA. Acetyl-CoA + Orthophosphate <=> CoA + Acetyl phosphate (R00230, EC 2.3.1.8). Catalysed by phosphate acetyltransferase: NDK50_09680, pta (NDK50_10365).
Acetate <=> Acetyl-CoA. ATP + Acetate + CoA <=> AMP + Diphosphate + Acetyl-CoA (R00235, EC 6.2.1.1). Catalysed by acetyl-CoA synthetase: acs (NDK50_05820), NDK50_14085, NDK50_27380.
(2R)-3-Sulfolactate => 3-Sulfopyruvate. (2R)-3-Sulfolactate + NAD+ <=> 3-Sulfopyruvate + NADH + H+ (R07136, EC 1.1.1.37). Catalysed by malate dehydrogenase: NDK50_35545.
L-Serine => 5,10-Methylenetetrahydromethanopterin. L-Serine + 5,6,7,8-Tetrahydromethanopterin <=> 5,10-Methylenetetrahydromethanopterin + Glycine + H2O (R09099, EC 2.1.2.1). Catalysed by glycine hydroxymethyltransferase: NDK50_02900, NDK50_29215.
2-Phospho-D-glycerate <=> 3-Phospho-D-glycerate (R01518, EC 5.4.2.11). Catalysed by 2,3-bisphosphoglycerate-dependent phosphoglycerate mutase: gpmA (NDK50_01635); 2,3-bisphosphoglycerate-dependent phosphoglycerate mutase: NDK50_17870.
Formate => CO2. Formate + NAD+ <=> H+ + CO2 + NADH (R00519, EC 1.17.1.9). Catalysed by formate dehydrogenase major subunit: fdhF (NDK50_16180), fdnG (NDK50_34315); formate dehydrogenase iron-sulfur subunit: NDK50_16175, fdxH (NDK50_34310); formate dehydrogenase subunit delta: NDK50_16185; formate dehydrogenase subunit gamma: NDK50_16170, NDK50_34305.
Pyruvate => Phosphoenolpyruvate. ATP + Pyruvate + H2O <=> AMP + Phosphoenolpyruvate + Orthophosphate (R00199, EC 2.7.9.2). Catalysed by pyruvate, water dikinase: ppsA (NDK50_11970).
Formaldehyde => Formate. Formaldehyde + NAD+ + H2O <=> Formate + NADH + H+ (R00604, EC 1.2.1.46). Catalysed by glutathione-independent formaldehyde dehydrogenase: fdhA (NDK50_29230).
S-(Hydroxymethyl)glutathione => S-Formylglutathione. S-(Hydroxymethyl)glutathione + NAD+ <=> S-Formylglutathione + NADH + H+ (R06983, EC 1.1.1.284). Catalysed by S-(hydroxymethyl)glutathione dehydrogenase / alcohol dehydrogenase: NDK50_17350.
S-Formylglutathione => Formate. S-Formylglutathione + H2O <=> Formate + Glutathione (R00527, EC 3.1.2.12). Catalysed by S-formylglutathione hydrolase: fghA (NDK50_17345).
5,6,7,8-Tetrahydromethanopterin + Formaldehyde => 5,10-Methylenetetrahydromethanopterin. 5,6,7,8-Tetrahydromethanopterin + Formaldehyde <=> 5,10-Methylenetetrahydromethanopterin + H2O (R08058, EC 4.2.1.147). Catalysed by 5,6,7,8-tetrahydromethanopterin hydro-lyase: fae (NDK50_35955).

## Modules complete in this genome
Serine biosynthesis, glycerate-3P => serine (M00020)
